Target: Fbxl16
Organism: Mus musculus (translated from human by orthology)
Identifier: A2RT62
Protein name: F-box/LRR-repeat protein 16

Regulation collected from pathway and interaction resources:
Creb1 (Cyclic AMP-responsive element-binding protein 1) activates Fbxl16 [SPIKE; PMID 20864035]